Organism: Marinobacter guineae. Proteins placed by automatic annotation (unreviewed entries).

Sub-pathway: D-alanine from L-alanine
Step 1 of 1: alanine racemase (EC 5.1.1.1). Genes: alr (CLH62_17095, A0A2G1VCY3)
  L-alanine = D-alanine [RHEA:20249]

Pathway: D-alanine biosynthesis (amino-acid biosynthesis) in Marinobacter guineae.
